A KEGG organism pathway
Organism: Intestinibaculum porci (Prokaryotes > Bacteria > other Bacillota > Intestinibaculum)
Derived from the reference map by orthology, which does not show that the pathway is active here.
Only part of this genome's gene assignments is listed here.

## Reactions
D-Glucuronolactone <=> D-Glucarate. D-Glucuronolactone + NAD+ + 2 H2O <=> D-Glucarate + NADH + H+ (R02957, EC 1.2.1.3). Catalysed by aldehyde dehydrogenase (NAD+): SG0102_19720, aldH (SG0102_29590).
2,5-Dioxopentanoate <=> 2-Oxoglutarate. 2,5-Dioxopentanoate + NADP+ + H2O <=> 2-Oxoglutarate + NADPH + H+ (R00264, EC 1.2.1.3). Catalysed by aldehyde dehydrogenase (NAD+): SG0102_19720, aldH.

The pathway described above: Ascorbate and aldarate metabolism - Intestinibaculum porci
KEGG pathway ebm00053
Class: Metabolism > Carbohydrate metabolism
